Methylglyoxal degradation in Aurantiacibacter aquimixticola

Class: Secondary metabolite metabolism. Proteins placed by automatic annotation (unreviewed entries).

Sub-pathway: (R)-lactate from methylglyoxal
Step 2 of 2: hydroxyacylglutathione hydrolase (EC 3.1.2.6). Genes: gloB (D6201_05085, A0A419RSQ4)
  an S-(2-hydroxyacyl)glutathione + H2O = a 2-hydroxy carboxylate + glutathione + H(+) [RHEA:21864]
